Glyoxylate cycle in Streptomyces atratus

Class: Carbohydrate metabolism. Proteins placed by automatic annotation (unreviewed entries).

Sub-pathway: (S)-malate from isocitrate
Step 2 of 2: malate synthase (EC 2.3.3.9). Genes: SAMN02787144_1009117 (A0A1K2BRF2)
  glyoxylate + acetyl-CoA + H2O = (S)-malate + CoA + H(+) [RHEA:18181]
